MapMan bin: Lipid metabolism > glycerolipid metabolism > glycerolipid degradation > phospholipase activities > phospholipase A2 activities > phospholipase A2 (pPLA2-III)
Species: Lotus japonicus
Database: MapMan bin assignment (MapMan store resource 543)
Identifier: 5.2.10.2.2.4
Parent bin: Lipid metabolism > glycerolipid metabolism > glycerolipid degradation > phospholipase activities > phospholipase A2 activities

Genes assigned to this bin (4):
lotjagi1g1v0718600 lotjagi5g1v0167300 lotjagi5g1v0275200 lotjagi6g1v0274100
